AMP biosynthesis via salvage pathway in Thalassospira xianhensis MCCC 1A02616

Class: Purine metabolism. Proteins placed by automatic annotation (unreviewed entries).

Sub-pathway: AMP from ADP
Step 1 of 1: adenylate kinase (EC 2.7.4.3). Genes: adk (TH5_23825, A0A367U9M7)
  AMP + ATP = 2 ADP [RHEA:12973]

Sub-pathway: AMP from adenine
Step 1 of 1: adenine phosphoribosyltransferase (EC 2.4.2.7). Genes: apt (TH5_12920, A0A367UE11)
  AMP + diphosphate = 5-phospho-alpha-D-ribose 1-diphosphate + adenine [RHEA:16609]
